Organism: Portunus trituberculatus. Proteins placed by automatic annotation (unreviewed entries).

Other members. Genes: ELP4 (E2C01_007267, A0A5B7CYI6), ctu2-a (E2C01_010482, A0A5B7D8K1), elp5 (E2C01_013757, A0A5B7DHG4), ctu1 (E2C01_027263, A0A5B7ELG8), Elp2 (E2C01_037943, A0A5B7FGM2), IKBKAP_0 (E2C01_049560, A0A5B7GE76)

Pathway: 5-methoxycarbonylmethyl-2-thiouridine-tRNA biosynthesis (trna modification) in Portunus trituberculatus.
